Organism: Solanum lycopersicum
Source: MapMan bin assignment (MapMan store resource 539)

T2-type RNase (9):
LOC101247809, LOC101263127, RNALE, LOC101264551, Solyc05g009515, RNaseLER, rnalx, Solyc05g013210, LOC101264531

MapMan bin: RNA processing > RNA homeostasis > secretory ribonuclease activities
Identifier: 16.4.8
Parent bin: RNA processing > RNA homeostasis
Child terms with annotated genes: RNA processing > RNA homeostasis > secretory ribonuclease activities > T2-type RNase (RNS) (9)
